One subsystem of AGORA2 Acinetobacter junii CIP 64 5, a genome-scale metabolic model of Acinetobacter junii CIP 64 5, version 2.01: 3 reactions and 2 genes.

1. 6, 7-Dihydropteridine Reductase, EC 1.5.1.34
   6,7-dihydrobiopterin + H+ + NADH -> NAD+ + 5,6,7,8-tetrahydrobiopterin  (cytosol)
   Genes: F948_RS08870
   MetaNetX MNXR97436

2. GTP Cyclohydrolase I, EC 3.5.4.16
   GTP + H2O -> 7,8-dihydroneopterin 3-triphosphate(4-) + Formate + H+  (cytosol)
   Genes: 1217664.3.1871_1.peg
   Rhea 17476; KEGG R00424; MetaNetX MNXR100453

3. NADPH:6, 7-Dihydropteridine Oxidoreductase Ec:1.5.1.34
   6,7-dihydrobiopterin + H+ + NADPH -> NADP+ + 5,6,7,8-tetrahydrobiopterin  (cytosol)
   Genes: F948_RS08870
   MetaNetX MNXR105334

Genes: F948_RS08870, 1217664.3.1871_1.peg

Subsystem: Tetrahydrobiopterin metabolism